# Phytohormone action > auxin > biosynthesis > indole-3-acetamide (IAM) pathway > indole-3-acetamide hydrolase

Organism: Trifolium pratense
Source: MapMan bin assignment (PLAZA 5.0)

Genes assigned to this bin (1):
- TPR.G6073

Identifier: 11.2.1.2.1
Parent bin: Phytohormone action > auxin > biosynthesis > indole-3-acetamide (IAM) pathway
